phytochelatins biosynthesis

Organism: Physcomitrella patens
Source: MossCyc enzyme list, placed on PMN pathways by enzyme name (computationally predicted pathway/genome database)

Identifier: PWY-6745
Synonyms: biosynthesis of heavy metal-binding ligands
Pathway class: Detoxification
Evidence in the reference record: computational

Summary (from the reference record of this pathway):
Phytochelatins are oligomers of glutathione that function as metal chelators and are vital for heavy metal detoxification by organisms [PMID 19224399]. They are widely distributed among living organisms including fungi, algae, nematodes and higher plants. Phytochelatins are formed by the action of the enzyme phytochelatin synthase [PMID 21369921]. The enzyme mechanism has been studied in detail and it appears that the substrate is glutathione molecules with blocked thiol groups. Increase in the amount of heavy metals leads to glutathione being blocked, which in turn results in increased phytochelatin synthase activity in the cells [PMID 19067014, 19017114]. In higher plants the phytochelatins are transported to the vacuoles for the sequestering of metal ions away from proteins in the cytosol.

Reactions in order:
1. a phytochelatin + glutathione => a phytochelatin + glycine (EC 2.3.2.15; 2.3.2.15-RXN)
   enzyme: phytochelatin synthase, encoded by Pp3c5_26850

Genes (1): Pp3c5_26850
